One subsystem of phaeogem Chordaria linearis, a genome-scale metabolic model of Chordaria linearis: 6 reactions and 13 genes.

- 31-norcycloartenol -> 4α,14α-dimethyl-5α-cholesta-8,24-dien-3β-ol in the cytosol. cycloeucalenol lyase (cyclopropane-decyclizing), encoded by (C_linearis_contig37_9262_1) or (C_linearis_contig103_860_1).
- 4α,14α-dimethyl-5α-cholesta-8,24-dien-3β-ol + 3 dioxygen + 3 a reduced [NADPH-hemoprotein reductase] -> 4 H2O + 3 an oxidized [NADPH-hemoprotein reductase] + 4α-methyl-5α-cholesta-8,14,24-trien-3β-ol + H+ + formate in the cytosol. sterol,NADPH:oxygen oxidoreductase (14-methyl cleaving), encoded by (C_linearis_contig24_6173_1 and C_linearis_contig17_4092_1) or (C_linearis_contig24_6057_1 and C_linearis_contig24_6173_1 and C_linearis_contig17_4092_1) or (C_linearis_contig24_6057_1) or (C_linearis_contig24_6173_1) or (C_linearis_contig17_4093_1) or (C_linearis_contig24_6057_1 and C_linearis_contig17_4093_1 and C_linearis_contig24_6173_1 and C_linearis_contig17_4092_1).
- 4α-methyl-5α-cholesta-8,14,24-trien-3β-ol + NADPH + H+ -> 4α-methyl-zymosterol + NADP+ in the cytosol. sterol,NADPH:oxygen oxidoreductase (14-methyl cleaving), encoded by (C_linearis_contig42_10437_1) or (C_linearis_contig23_5907_1).
- 4α-methyl-zymosterol + 3 dioxygen + 6 a ferrocytochrome b5 + 5 H+ -> 4α-carboxy-5α-cholesta-8,24-dien-3β-ol + 6 a ferricytochrome b5 + 4 H2O in the cytosol. 4-methylsterol monooxygenase, encoded by C_linearis_contig17_3935_1.
- dioxygen + 2 H+ + 5α-cholesta-7,24-dien-3β-ol + 2 a ferrocytochrome b5 -> 7-dehydrodesmosterol + 2 a ferricytochrome b5 + 2 H2O in the cytosol. RXN-11887, encoded by (C_linearis_contig13_2536_1) or (C_linearis_contig97_17093_1).
- 7-dehydrodesmosterol + NADPH + H+ -> desmosterol + NADP+ in the cytosol. RXN66-27, encoded by (C_linearis_contig48_11272_1) or (C_linearis_contig72_14892_1).

Genes: C_linearis_contig37_9262_1, C_linearis_contig103_860_1, C_linearis_contig42_10437_1, C_linearis_contig23_5907_1, C_linearis_contig24_6173_1, C_linearis_contig17_4092_1, C_linearis_contig24_6057_1, C_linearis_contig17_4093_1, C_linearis_contig13_2536_1, C_linearis_contig97_17093_1, C_linearis_contig17_3935_1, C_linearis_contig48_11272_1, C_linearis_contig72_14892_1

Subsystem: cholesterol biosynthesis (diatoms)